Organism: Vibrio agarilyticus. Proteins placed by automatic annotation (unreviewed entries).

Sub-pathway: D-fructose 6-phosphate from N-acetylneuraminate
Step 5 of 5: glucosamine-6-phosphate deaminase (EC 3.5.99.6). Genes: nagB (HGP28_03260, A0A7X8TPM4)
  alpha-D-glucosamine 6-phosphate + H2O = beta-D-fructose 6-phosphate + NH4(+) [RHEA:12172]

Pathway: N-acetylneuraminate degradation (amino-sugar metabolism) in Vibrio agarilyticus.
